Peptidoglycan biosynthesis in Brachybacterium ginsengisoli

Class: Cell wall biogenesis. Proteins placed by automatic annotation (unreviewed entries).

Member: D-alanine--D-alanine ligase (EC 6.3.2.4). Genes: ddl (CFK41_07385, A0A291GWY0)
  2 D-alanine + ATP = D-alanyl-D-alanine + ADP + phosphate + H(+) [RHEA:11224]
Member: UDP-N-acetylmuramate dehydrogenase (EC 1.3.1.98). Genes: murB (CFK41_05965, A0A291GVW8)
  UDP-N-acetyl-alpha-D-muramate + NADP(+) = UDP-N-acetyl-3-O-(1-carboxyvinyl)-alpha-D-glucosamine + NADPH + H(+) [RHEA:12248]
Member: glutamate racemase (EC 5.1.1.3). Genes: murI (CFK41_06620, A0A291GWA5)
  L-glutamate = D-glutamate [RHEA:12813]
Member: UDP-N-acetylmuramoyl-L-alanine--D-glutamate ligase (EC 6.3.2.9). Genes: murD (CFK41_11500, A0A291GYM0)
  UDP-N-acetyl-alpha-D-muramoyl-L-alanine + D-glutamate + ATP = UDP-N-acetyl-alpha-D-muramoyl-L-alanyl-D-glutamate + ADP + phosphate + H(+) [RHEA:16429]
Member: UDP-N-acetylglucosamine 1-carboxyvinyltransferase (EC 2.5.1.7). Genes: murA (CFK41_07365, A0A291GWL0)
  phosphoenolpyruvate + UDP-N-acetyl-alpha-D-glucosamine = UDP-N-acetyl-3-O-(1-carboxyvinyl)-alpha-D-glucosamine + phosphate [RHEA:18681]
Member: UDP-N-acetylmuramate--L-alanine ligase (EC 6.3.2.8). Genes: murC (CFK41_11485, A0A291GYY0)
  UDP-N-acetyl-alpha-D-muramate + L-alanine + ATP = UDP-N-acetyl-alpha-D-muramoyl-L-alanine + ADP + phosphate + H(+) [RHEA:23372]
Member: UDP-N-acetylmuramoyl-L-alanyl-D-glutamate--2,6-diaminopimelate ligase (EC 6.3.2.13). Genes: murE (CFK41_11515, A0A291GYV5)
  UDP-N-acetyl-alpha-D-muramoyl-L-alanyl-D-glutamate + meso-2,6-diaminopimelate + ATP = UDP-N-acetyl-alpha-D-muramoyl-L-alanyl-gamma-D-glutamyl-meso-2,6-diaminopimelate + ADP + phosphate + H(+) [RHEA:23676]
Member: UDP-N-acetylmuramoyl-tripeptide--D-alanyl-D-alanine ligase (EC 6.3.2.10). Genes: murF (CFK41_11510, A0A291GYM1)
  D-alanyl-D-alanine + UDP-N-acetyl-alpha-D-muramoyl-L-alanyl-gamma-D-glutamyl-meso-2,6-diaminopimelate + ATP = UDP-N-acetyl-alpha-D-muramoyl-L-alanyl-gamma-D-glutamyl-meso-2,6-diaminopimeloyl-D-alanyl-D-alanine + ADP + phosphate + H(+) [RHEA:28374]
Member: phospho-N-acetylmuramoyl-pentapeptide-transferase (EC 2.7.8.13). Genes: mraY (CFK41_03860, A0A291GV60), mraY (CFK41_11505, A0A291GYM8)
  UDP-N-acetyl-alpha-D-muramoyl-L-alanyl-gamma-D-glutamyl-meso-2,6-diaminopimeloyl-D-alanyl-D-alanine + di-trans,octa-cis-undecaprenyl phosphate = di-trans,octa-cis-undecaprenyl diphospho-N-acetyl-alpha-D-muramoyl-L-alanyl-D-glutamyl-meso-2,6-diaminopimeloyl-D-alanyl-D-alanine + UMP [RHEA:28386]
Member: undecaprenyldiphospho-muramoylpentapeptide beta-N-acetylglucosaminyltransferase (EC 2.4.1.227). Genes: murG (CFK41_11490, A0A291GYN5)
  di-trans,octa-cis-undecaprenyl diphospho-N-acetyl-alpha-D-muramoyl-L-alanyl-D-glutamyl-meso-2,6-diaminopimeloyl-D-alanyl-D-alanine + UDP-N-acetyl-alpha-D-glucosamine = di-trans,octa-cis-undecaprenyl diphospho-[N-acetyl-alpha-D-glucosaminyl-(1->4)]-N-acetyl-alpha-D-muramoyl-L-alanyl-D-glutamyl-meso-2,6-diaminopimeloyl-D-alanyl-D-alanine + UDP + H(+) [RHEA:31227]
Other members. Genes: CFK41_03025 (A0A291GUH0), CFK41_04145 (A0A291GV13), CFK41_11725 (A0A291GYS8)
